Lipoprotein biosynthesis (diacylglyceryl transfer) in Tsuneonella dongtanensis

Class: Protein modification. Proteins placed by automatic annotation (unreviewed entries).

Member: phosphatidylglycerol--prolipoprotein diacylglyceryl transferase (EC 2.5.1.145). Genes: lgt (A6F68_00734, A0A1B2AAQ9)
  L-cysteinyl-[prolipoprotein] + a 1,2-diacyl-sn-glycero-3-phospho-(1'-sn-glycerol) = an S-1,2-diacyl-sn-glyceryl-L-cysteinyl-[prolipoprotein] + sn-glycerol 1-phosphate + H(+) [RHEA:56712]
